Organism: Sequoiadendron giganteum
Source: MapMan bin assignment (PLAZA 5.0)

Polymerase activities (28):
SEGI_34096, SEGI_21589, SEGI_15287, SEGI_30301, SEGI_09980, SEGI_22757, SEGI_39839, SEGI_37297, SEGI_32027, SEGI_36889, SEGI_07964, SEGI_00207, SEGI_12217, SEGI_40144, SEGI_34738, SEGI_41141, SEGI_02369, SEGI_31867, SEGI_17120, SEGI_16679, SEGI_04931, SEGI_33647, SEGI_15088, SEGI_32358, SEGI_35464,
SEGI_13087, SEGI_22388, SEGI_29419

Transcriptional regulation (81):
SEGI_30781, SEGI_18603, SEGI_39211, SEGI_28888, SEGI_32403, SEGI_07700, SEGI_15220, SEGI_08041, SEGI_03513, SEGI_08433, SEGI_11497, SEGI_38269, SEGI_35782, SEGI_11615, SEGI_12619, SEGI_15437, SEGI_07074, SEGI_17689, SEGI_04008, SEGI_16761, SEGI_19939, SEGI_22338, SEGI_36231, SEGI_10653, SEGI_14515,
SEGI_23691, SEGI_34779, SEGI_32809, SEGI_24737, SEGI_27100, SEGI_12839, SEGI_39624, SEGI_15647, SEGI_27496, SEGI_28494, SEGI_30629, SEGI_03409, SEGI_17454, SEGI_10771, SEGI_02392, SEGI_31672, SEGI_41151, SEGI_23645, SEGI_07317, SEGI_35541, SEGI_01788, SEGI_00816, SEGI_21774, SEGI_37058, SEGI_01405,
SEGI_32747, SEGI_40488, SEGI_30231, SEGI_21987, SEGI_12505, SEGI_15161, SEGI_27248, SEGI_16672, SEGI_18890, SEGI_40316, SEGI_40927, SEGI_00405, SEGI_10870, SEGI_14310, SEGI_31042, SEGI_23718, SEGI_11937, SEGI_26324, SEGI_35462, SEGI_30243, SEGI_28429, SEGI_26419, SEGI_09576, SEGI_29542, SEGI_09506,
SEGI_05496, SEGI_38020, SEGI_15409, SEGI_29297, SEGI_01013, SEGI_28250

MapMan bin: RNA biosynthesis > organelle machinery
Identifier: 15.6
Parent bin: RNA biosynthesis
Child terms with annotated genes: RNA biosynthesis > organelle machinery > RNA polymerase activities (28); RNA biosynthesis > organelle machinery > transcriptional regulation (81)
